Pyridoxal phosphate biosynthesis in Desulfonema limicola 5ac10

Genome GCF_017377355.1 (Thermodesulfobacteriota); 3 of 8 orthologous groups present.

- dxs, Deoxyxylulose-5-phosphate synthase (COG1154; EC 2.2.1.7): dnl_RS12595 (WP_207692075.1, 624 aa)
  D-glyceraldehyde 3-phosphate + pyruvate + H(+) = 1-deoxy-D-xylulose 5-phosphate + CO2
- SNZ1, Pyridoxal 5'-phosphate synthase subunit PdxS (COG0214; EC 4.3.3.6): dnl_RS17480 (WP_207687520.1, 289 aa)
  aldehydo-D-ribose 5-phosphate + D-glyceraldehyde 3-phosphate + L-glutamine = pyridoxal 5'-phosphate + L-glutamate + phosphate + 3 H2O + H(+)
- SNZ2, Pyridoxal 5'-phosphate synthase subunit PdxT (glutamine amidotransferase) (COG0311; EC 4.3.3.6): dnl_RS17475 (WP_207687519.1, 185 aa)
  aldehydo-D-ribose 5-phosphate + D-glyceraldehyde 3-phosphate + L-glutamine = pyridoxal 5'-phosphate + L-glutamate + phosphate + 3 H2O + H(+)
Not found in this genome: PdxB (COG1052), pdxA (COG1995), pdxJ (COG0854), pdxK (COG2240), pdxH (COG0259)
